leucodelphinidin biosynthesis

Organism: Zea mays Ky21
Source: MaizeGDB_E2P2_Ky21 E2P2 pathway table (computationally predicted pathway/genome database)

Reactions in order:
1. (+)-dihydrokaempferol + NADPH + dioxygen => (+)-taxifolin + NADP+ + H2O (EC 1.14.13.21; RXN-525)
   no enzyme is linked to this step in the database
2. (+)-taxifolin + dioxygen + NADPH + H+ => (+)-dihydromyricetin + NADP+ + H2O (EC 1.14.13; RXN-13718)
   no enzyme is linked to this step in the database
3. H+ + (2S)-eriodictyol + NADPH + dioxygen => (2S)-dihydrotricetin + NADP+ + H2O (EC 1.14.13.88; RXN-7921)
   no enzyme is linked to this step in the database
4. (2S)-dihydrotricetin + 2-oxoglutarate + dioxygen => (+)-dihydromyricetin + succinate + CO2 (EC 1.14.11.9; RXN-7922)
   enzyme: flavanone 3-dioxygenase, encoded by Zm00031ab001810, Zm00031ab022600, Zm00031ab040690, Zm00031ab043360, Zm00031ab053550, Zm00031ab069580, Zm00031ab069590, Zm00031ab069910, Zm00031ab071350, Zm00031ab075720, Zm00031ab169190, Zm00031ab182380, Zm00031ab208680, Zm00031ab266800, Zm00031ab292650, Zm00031ab449870
5. (+)-dihydromyricetin + NADPH + 2 H+ => (2R,3S,4S)-leucodelphinidin + NADP+ (EC 1.1.1.219; RXN-7784)
   enzyme: dihydroflavanol 4-reductase, encoded by Zm00031ab036760, Zm00031ab039680, Zm00031ab163880, Zm00031ab234560, Zm00031ab338030, Zm00031ab358200, Zm00031ab373360, Zm00031ab404040
   follows step 2

Genes (24): Zm00031ab001810, Zm00031ab022600, Zm00031ab040690, Zm00031ab043360, Zm00031ab053550, Zm00031ab069580, Zm00031ab069590, Zm00031ab069910, Zm00031ab071350, Zm00031ab075720, Zm00031ab169190, Zm00031ab182380, Zm00031ab208680, Zm00031ab266800, Zm00031ab292650, Zm00031ab449870, Zm00031ab036760, Zm00031ab039680, Zm00031ab163880, Zm00031ab234560, Zm00031ab338030, Zm00031ab358200, Zm00031ab373360, Zm00031ab404040

Identifier: PWY-5152
Pathway class: Leucoanthocyanidin (flavan-3,4-diols) Biosynthesis
Linked pathways: (+)-dihydrokaempferol -> flavonoid biosynthesis -> leucopelargonidin and leucocyanidin biosynthesis; (2S)-eriodictyol -> luteolin biosynthesis -> leucopelargonidin and leucocyanidin biosynthesis
Evidence in the reference record: experimental
References: PMID 12828368, 14719829, 11402179, 15587706, 11287230, 8232589, 10476065, 10567704, 10504566, 2154946, 12435592, 3293532, 9892710, 12452676, 11164576

Summary (from the reference record of this pathway):
General background: Leucodelphinidin is a colorless intermediate in the biosynthesis of the corresponding colored anthocyanin delphinidin 3-O-glucoside and derivatives thereof (anthocyanin biosynthesis (delphinidin 3-O-glucoside)) [PMID 12828368] [PMID 14719829]. Leucoanthocyanidins in general are compounds at a branch-point embedded in that metabolic sequence and represent an important regulatory point to feed a range of flavonoid subclasses of diverse biological properties [PMID 11402179]. The occurrence of delphinidin-type pigments in the plant kingdom has been found widespread, namely in plant families such as Gentianacea, Geraniacea, Orchidaceae and Solanacea. Special attention to explore the underlying pathways has been paid to the genus Petunia which is a widely-cultivated flowering plant with a broad range of flower colors [PMID 15587706]. Leucodelphinidin which has a trihydroxylated B-ring gives rise to anthocyanins adding blue colors to a broad variety of plants [PMID 11287230]. About the pathway: The dihydroflavonol central to leucodelphinidin biosynthesis and the delphinidin derived anthocyanins is dihydromyricetin. The complete, trifold hydroxylation of the flavonoid B-ring to form dihydromyricetin can be catalyzed via various intermediates, such as dihydrokaempferol, dihydroquercetin and eriodictyol. The most important enzyme involved in the B-ring hydroxylation is the flavonoid 3',5'-hydroxylase [PMID 8232589] [PMID 10476065] [PMID 10567704]. The enzyme may successively hydroxylate naringenin and dihydrokaempferol at the 3' and 5'-position to form 5,7,3',4',5'-pentahydroxyflavanone and dihyromyricetin, respectively. However, intermediate substrates already hydroxylated at the 3'-position such as dihydroquercetin and eriodictyol are also accepted by the enzyme for 5'-hydroxylation and may constitute a prerequisite for this step [PMID 10476065]. It has been demonstrated that a cytochrome b5, presumably involved in the regulation of the flavonoid 3',5'-hydroxylase activity is necessary for the full color development of 3',5'-hydroxylated pigments [PMID 9892710]. Other factors, namely copigments such as phenolic acids [PMID 12452676], flavones and flavonols [PMID 11164576] are also involved in the stability and increase of color intensity. The flavonoid 3'-hydroxylase and the flavanone 3β-hydroxylase are modifying enzymes of this pathway which either specifically hydroxylate the B-ring 3'-position [PMID 10504566] or catalyze the conversion of flavanones to dihydroflavonols [PMID 2154946]. Although experimental evidence on the conversion of pentahydroxyflavanone to dihydromyrcetin is still missing the reaction is believed to occur [PMID 8232589] [PMID 10567704] [PMID 11287230]. The discernible step in the biosynthetic route towards leucoanthocyanidins is the stereospecific reduction of (2R,3R)-dihydroflavonols carried out by dihydroflavonol 4-reductase (DFR). The enzyme generally exhibits a pronounced substrate specificity which determines a visible pattern of anthocyanins, catechins and proanthocyanidins indicative for certain species [PMID 12435592]. However, other species such as Dahlia variabilis possess DFR's that are able to use a broad varieties of substrates including the three dihydroflavonols [PMID 3293532].
